# Homologous recombination - Cherax quadricarinatus (Australian red claw crayfish)
KEGG pathway cqd03440
Organism: Cherax quadricarinatus (Australian red claw crayfish) (Eukaryotes > Animals > other Arthropods > Crustaceans)
The steps and any description are KEGG's general ones. This genome's genes are matched to them by orthology.
Class: Genetic Information Processing > Replication and repair

Interactions and regulation (reference wiring, genes placed by orthology)
  Key: -> activation, -| inhibition, => induced expression, =| repressed expression, --- binding, -+- dissociation, ..> indirect effect, -/- lost interaction, ... state change.
  rad50 --- mre11
  128687345 [BRIP1] --- mus101
  128697795 [BABAM] --- 128695248 [BRE]; 128702886 [BRCC3]

Genes
  mtSSB (128704047): single-stranded DNA-binding protein, mitochondrial [K03111]
  rad50 (128696702): DNA repair protein RAD50 isoform X1 [K10866; EC 3.6.-.-]
  mre11 (128696483): double-strand break repair protein MRE11 [K10865]
  128687345: Fanconi anemia group J protein homolog [K15362; EC 5.6.2.3]
  mus101 (128686784): DNA topoisomerase 2-binding protein 1 isoform X1 [K10728]
  128697795: BRISC and BRCA1-A complex member 1 isoform X1 [K20776]
  128695248: BRISC and BRCA1-A complex member 2-like [K12173]
  128702886: lys-63-specific deubiquitinase BRCC36 isoform X1 [K11864; EC 3.4.19.-]
  RPA1 (128691806): replication protein A 70 kDa DNA-binding subunit isoform X1 [K07466]
  RPA2 (128698949): replication protein A 32 kDa subunit-A [K10739]
  128700479: replication protein A 14 kDa subunit [K10740]
  spn-A (128695805): DNA repair protein RAD51 homolog A [K04482]
  128701052: uncharacterized protein isoform X1 [K10873]
  128686638: DNA repair protein RAD51 homolog 3-like isoform X1 [K10870]
  128700324: DNA repair protein RAD51 homolog 4 [K10871]
  128702185: LOW QUALITY PROTEIN: DNA repair protein XRCC3-like [K10880]
  128688403: DNA repair and recombination protein RAD54B [K10877; EC 5.6.2.-]
  138851034: DNA repair and recombination protein RAD54B-like isoform X1 [K10877; EC 5.6.2.-]
  138852945: DNA repair and recombination protein RAD54B-like [K10877; EC 5.6.2.-]
  PolD1 (128691849): DNA polymerase delta catalytic subunit [K02327; EC 2.7.7.7]
  PolD2 (128702616): DNA polymerase delta subunit 2 [K02328]
  128692663: DNA polymerase delta subunit 3 [K03504]
  128701556: recQ-like DNA helicase BLM isoform X1 [K10901; EC 5.6.2.4]
  Top3beta (128693572): DNA topoisomerase 3-beta-1 isoform X1 [K03165; EC 5.6.2.1]
  Top3alpha (128704039): DNA topoisomerase 3-alpha isoform X1 [K03165; EC 5.6.2.1]
